N-acetylneuraminate degradation in Micromonospora chaiyaphumensis

Class: Amino-sugar metabolism. Proteins placed by automatic annotation (unreviewed entries).

Sub-pathway: D-fructose 6-phosphate from N-acetylneuraminate
Step 3 of 5: N-acylglucosamine-6-phosphate 2-epimerase (EC 5.1.3.9). Genes: GA0070214_10136 (A0A1C4TW64)
  an N-acyl-D-glucosamine 6-phosphate = an N-acyl-D-mannosamine 6-phosphate [RHEA:23932]
